A KEGG organism pathway
Organism: Cavenderia fasciculata (cellular slime mold) (Eukaryotes > Protists > Amoebozoa > Dictyostelia)
Derived from the reference map by orthology, which does not show that the pathway is active here.

[Interactions and regulation (reference wiring, genes placed by orthology)]
* pan2 binds DFA_04221 [PAN3].
* pabpc1B/pabpc1A binds btg.
* pabpc1B/pabpc1A activates DFA_04221 [PAN3] by binding.
* pabpc1B/pabpc1A activates DFA_09245 [CNOT7_8].

[Genes]
* DFA_06449: 3'-5' exoribonuclease [K07573]
* DFA_06092: Exosome complex exonuclease RRP4 [K03679]
* DFA_11337: Putative nuclease [K03681]
* DFA_00014: hypothetical protein [K12586]
* DFA_05820: hypothetical protein [K12587]
* DFA_10935: hypothetical protein [K12589]
* DFA_11743: Exosome complex exonuclease rrp41 [K11600]
* DFA_06297: hypothetical protein [K12590]
* DFA_10863: Putative exosome complex exonuclease RRP45 [K03678]
* DFA_02447: hypothetical protein [K12592]
* DFA_07520: Putative mitotic control protein [K18681; EC 3.1.13.-]
* DFA_02222: PAP/25A-associated domain-containing protein [K03514; EC 2.7.7.19]
* DFA_11873: DEAD/DEAH box helicase [K12598; EC 5.6.2.6]
* DFA_11682: DEAD/DEAH box helicase [K12599; EC 5.6.2.6]
* DFA_04838: tetratricopeptide-like helical domain-containing protein [K12600]
* wdr61 (DFA_11494): WD40 repeat-containing protein [K12602]
* DFA_06236: putative CCR4-NOT complex subunit 1 [K12604]
* DFA_02210: NOT2/NOT3/NOT5 family protein [K12605]
* DFA_01113: NOT2/NOT3/NOT5 family protein [K12580]
* DFA_07810: RING zinc finger-containing protein [K10643; EC 2.3.2.27]
* DFA_09245: CAF1 family protein [K12581]
* DFA_07897: cell differentiation family protein [K12606]
* DFA_10831: cell differentiation family [K12606]
* DFA_11237: putative CCR4-NOT complex subunit 10 [K12607]
* btg (DFA_05298): anti-proliferative BTG domain-containing protein [K14443]
* pabpc1B (DFA_03256): RNA-binding region RNP-1 domain-containing protein [K13126]
* pabpc1A (DFA_07428): RNA-binding region RNP-1 domain-containing protein [K13126]
* pan2 (DFA_01527): WD40-like domain-containing protein [K12571; EC 3.1.13.4]
* DFA_04221: hypothetical protein [K12572]
* DFA_08149: hypothetical protein [K12613; EC 3.6.1.62]
* dcp2 (DFA_09800): mRNA-decapping enzyme 2 [K12613; EC 3.6.1.62]
* ddx6 (DFA_11373): putative RNA helicase [K12614; EC 5.6.2.7]
* DFA_10591: hypothetical protein [K12616]
* DFA_07096: hypothetical protein [K12617]
* xrn1 (DFA_11745): 5'-3' exoribonuclease [K12618; EC 3.1.13.-]
* lsm1 (DFA_10628): LSM domain-containing protein [K12620]
* lsm2 (DFA_04344): LSM domain-containing protein [K12621]
* lsm3 (DFA_01036): LSM domain-containing protein [K12622]
* lsm4 (DFA_02782): LSM domain-containing protein [K12623]
* lsm5 (DFA_11296): LSM domain-containing protein [K12624]
* lsm6 (DFA_07891): LSM domain-containing protein [K12625]
* lsm7 (DFA_08733): LSM domain-containing protein [K12626]
* lsm8 (DFA_11833): LSM domain-containing protein [K12627]
* enoA (DFA_06463): phosphopyruvate hydratase [K01689; EC 4.2.1.11]
* pfkA (DFA_01658): 6-phosphofructokinase [K00850; EC 2.7.1.11]
* mhsp70 (DFA_05217): mitochondrial Hsp70 precursor [K04043]
* hspA (DFA_01941): chaperonin 60 [K04077; EC 5.6.1.7]
* ppk1 (DFA_01714): polyphosphate kinase [K00937; EC 2.7.4.1]

The pathway described above: RNA degradation - Cavenderia fasciculata (cellular slime mold)
KEGG pathway dfa03018
Class: Genetic Information Processing > Folding, sorting and degradation
